L-phenylalanine degradation in Hyphococcus luteus

Class: Amino-acid degradation. Proteins placed by automatic annotation (unreviewed entries).

Sub-pathway: acetoacetate and fumarate from L-phenylalanine
Step 1 of 6: phenylalanine 4-monooxygenase (EC 1.14.16.1). Genes: CW354_15565 (A0A2S7K3A6)
  (6R)-L-erythro-5,6,7,8-tetrahydrobiopterin + L-phenylalanine + O2 = (4aS,6R)-4a-hydroxy-L-erythro-5,6,7,8-tetrahydrobiopterin + L-tyrosine [RHEA:20273]
